Organism: Acidocella MX-AZ03, genome GCF_027626035.1 (Alphaproteobacteria); 3 of 10 orthologous groups of one pathway present.

- MetC, Cystathionine gamma-synthase (COG0626; EC 2.5.1.48): GT370_RS01200 (WP_008493652.1, 393 aa)
- MET2, Homoserine O-acetyltransferase (COG2021; EC 2.3.1.31): GT370_RS09555 (WP_270184285.1, 367 aa)
- MetK, S-adenosylmethionine synthetase (COG0192; EC 2.5.1.6): GT370_RS02305 (WP_008493429.1, 395 aa)
Not found in this genome: ThrA (COG0460), MetA (COG1897), MET17 (COG2873), MetE (COG0620), MetH1 (COG0646), MetH2 (COG1410), MetK2 (COG1812)

Pathway or system: Methionine biosynthesis.
